Organism: Calypte anna. Proteins placed by automatic annotation (unreviewed entries).

Sub-pathway: dUMP from dCTP (dUTP route)
Step 2 of 2: dUTP diphosphatase (EC 3.6.1.23). Genes: N300_13830 (A0A091HU93)
  dUTP + H2O = dUMP + diphosphate + H(+) [RHEA:10248]

Pathway: dUMP biosynthesis (pyrimidine metabolism) in Calypte anna.
